Organism: Kangsaoukella pontilimi. Proteins placed by automatic annotation (unreviewed entries).

Member: thymidylate synthase (FAD) (EC 2.1.1.148). Genes: thyX (GQ651_13115, A0A7C9MEF2)
  dUMP + (6R)-5,10-methylene-5,6,7,8-tetrahydrofolate + NADPH + H(+) = dTMP + (6S)-5,6,7,8-tetrahydrofolate + NADP(+) [RHEA:29043]

Pathway: dTTP biosynthesis (pyrimidine metabolism) in Kangsaoukella pontilimi.
